# Photosynthesis > photophosphorylation > ATP synthase complex > membrane CF0 subcomplex > subunit b_

Organism: Saccharum spontaneum
Source: MapMan bin assignment (PLAZA 5.0)

Genes assigned to this bin (2):
- Sspon.01G0052110-1C
- Sspon.01G0052110-1P

Identifier: 1.1.9.1.3
Parent bin: Photosynthesis > photophosphorylation > ATP synthase complex > membrane CF0 subcomplex
